Pyridoxine 5'-phosphate biosynthesis in Hoyosella altamirensis

Class: Cofactor biosynthesis. Proteins placed by automatic annotation (unreviewed entries).

Sub-pathway: pyridoxine 5'-phosphate from D-erythrose 4-phosphate
Step 3 of 5: phosphoserine transaminase (EC 2.6.1.52). Genes: serC (FHU29_003824, A0A839RR94)
  O-phospho-L-serine + 2-oxoglutarate = 3-phosphooxypyruvate + L-glutamate [RHEA:14329]
  4-(phosphooxy)-L-threonine + 2-oxoglutarate = (R)-3-hydroxy-2-oxo-4-phosphooxybutanoate + L-glutamate [RHEA:16573]
